Organism: Aquilegia oxysepala
Source: MapMan bin assignment (PLAZA 5.0)

Genes assigned to this bin (1):
- Aqoxy5G01438

MapMan bin: Chromatin organisation > nucleosome remodeling > SWR1 chromatin remodeling complex > SWR1/NuA4-complexes shared module > component YAF9
Identifier: 12.4.4.7.2
Parent bin: Chromatin organisation > nucleosome remodeling > SWR1 chromatin remodeling complex > SWR1/NuA4-complexes shared module
